Chloroalkane and chloroalkene degradation - Blautia argi
KEGG pathway blau00625
Organism: Blautia argi (Prokaryotes > Bacteria > Clostridia > Blautia)
Projected from a reference pathway through KEGG orthologs, so not all of it need apply to this organism.
Class: Metabolism > Xenobiotics biodegradation and metabolism

## Reactions
  Chloroacetaldehyde => Chloroacetic acid. Chloroacetaldehyde + NAD+ + H2O <=> Chloroacetic acid + NADH + H+ (R05286, EC 1.2.1.3). Catalysed by aldehyde dehydrogenase (NAD+): DQQ01_10875.
  trans-3-Chloro-2-propene-1-ol => trans-3-Chloroallyl aldehyde. trans-3-Chloro-2-propene-1-ol + NAD+ <=> trans-3-Chloroallyl aldehyde + NADH + H+ (R05233, EC 1.1.1.1). Catalysed by acetaldehyde dehydrogenase / alcohol dehydrogenase: DQQ01_03695.
  trans-3-Chloroallyl aldehyde => trans-3-Chloroacrylic acid. trans-3-Chloroallyl aldehyde + H2O <=> trans-3-Chloroacrylic acid + 2 H+ (R05237, EC 1.2.1.3). Catalysed by aldehyde dehydrogenase (NAD+): DQQ01_10875.
  cis-3-Chloro-2-propene-1-ol => cis-3-Chloroallyl aldehyde. cis-3-Chloro-2-propene-1-ol + NAD+ <=> cis-3-Chloroallyl aldehyde + NADH + H+ (R05234, EC 1.1.1.1). Catalysed by acetaldehyde dehydrogenase / alcohol dehydrogenase: DQQ01_03695.
  cis-3-Chloroallyl aldehyde => cis-3-Chloroacrylic acid. cis-3-Chloroallyl aldehyde + H2O <=> cis-3-Chloroacrylic acid + 2 H+ (R05238, EC 1.2.1.3). Catalysed by aldehyde dehydrogenase (NAD+): DQQ01_10875.
